Organism: Amycolatopsis endophytica. Proteins placed by automatic annotation (unreviewed entries).

Sub-pathway: carbamoyl phosphate from L-arginine
Step 1 of 2: arginine deiminase (EC 3.5.3.6). Genes: arcA (HNR02_001617, A0A853B0D4)
  L-arginine + H2O = L-citrulline + NH4(+) [RHEA:19597]

Pathway: L-arginine degradation via ADI pathway (amino-acid degradation) in Amycolatopsis endophytica.
